Glycerophospholipid metabolism in Halobellus salinus

Class: Membrane lipid metabolism. Proteins placed by automatic annotation (unreviewed entries).

Member: geranylgeranylglycerol-phosphate geranylgeranyltransferase (EC 2.5.1.42). Genes: GCM10008995_05650 (A0A830EK10)
  sn-3-O-(geranylgeranyl)glycerol 1-phosphate + (2E,6E,10E)-geranylgeranyl diphosphate = 2,3-bis-O-(geranylgeranyl)-sn-glycerol 1-phosphate + diphosphate [RHEA:18109]
Member: sn-glycerol-1-phosphate dehydrogenase (EC 1.1.1.261). Genes: egsA (GCM10008995_26050, A0A830EQW5)
  sn-glycerol 1-phosphate + NAD(+) = dihydroxyacetone phosphate + NADH + H(+) [RHEA:21412]
  sn-glycerol 1-phosphate + NADP(+) = dihydroxyacetone phosphate + NADPH + H(+) [RHEA:21416]
Member: phosphoglycerol geranylgeranyltransferase (EC 2.5.1.41). Genes: GCM10008995_22400 (A0A830ECY4)
  sn-glycerol 1-phosphate + (2E,6E,10E)-geranylgeranyl diphosphate = sn-3-O-(geranylgeranyl)glycerol 1-phosphate + diphosphate [RHEA:23404]
Member: CDP-2,3-bis-(O-geranylgeranyl)-sn-glycerol synthase (EC 2.7.7.67). Genes: carS (GCM10008995_10060, A0A830E920)
  2,3-bis-O-(geranylgeranyl)-sn-glycerol 1-phosphate + CTP + H(+) = CDP-2,3-bis-O-(geranylgeranyl)-sn-glycerol + diphosphate [RHEA:25690]
